Organism: Allium sativum
Source: MapMan bin assignment (PLAZA 5.0)

Heterodimer (24):
Asa0G01464, Asa0G02389, Asa0G02554, Asa0G03464, Asa0G04345, Asa0G05568, Asa0G05569, Asa2G04288, Asa2G04289, Asa2G04290, Asa2G04578, Asa3G03623, Asa4G00082, Asa4G02331, Asa4G06008, Asa4G06011, Asa4G06012, Asa4G06013, Asa4G06138, Asa5G04013, Asa5G05937, Asa6G00062, Asa7G00665, Asa7G02943

Assembly (19):
Asa3G00034 Asa2G06330 Asa8G01923 Asa2G01039 Asa7G03230 Asa2G01860 Asa7G05467 Asa7G02413 Asa5G02215 Asa2G02469 Asa7G02614 Asa5G05712 Asa4G00172 Asa7G01382 Asa7G05633 Asa4G02568 Asa2G01929 Asa8G01919 Asa7G05632

Regulation (7):
Asa6G00068, Asa1G02552, Asa3G04551, Asa4G05320, Asa3G01244, Asa6G06249, Asa4G05319

MapMan bin: Photosynthesis > calvin cycle > ribulose-1,5-bisphosphat carboxylase/oxygenase (RuBisCo) activity
Identifier: 1.2.1
Parent bin: Photosynthesis > calvin cycle
Child terms with annotated genes: Photosynthesis > calvin cycle > ribulose-1,5-bisphosphat carboxylase/oxygenase (RuBisCo) activity > RuBisCo heterodimer (24); Photosynthesis > calvin cycle > ribulose-1,5-bisphosphat carboxylase/oxygenase (RuBisCo) activity > RuBisCo assembly (19); Photosynthesis > calvin cycle > ribulose-1,5-bisphosphat carboxylase/oxygenase (RuBisCo) activity > RuBisCo regulation (7)
